Organism: Cardamine hirsuta
Source: MapMan bin assignment (PLAZA 5.0)

Catalytic component NAA30 (1):
CARHR132720

Auxiliary component NAA35 (1):
CARHR104890

MapMan bin: Protein modification > acetylation > NatC N-terminal acetylase complex
Identifier: 18.2.3
Parent bin: Protein modification > acetylation
Child terms with annotated genes: Protein modification > acetylation > NatC N-terminal acetylase complex > catalytic component NAA30 (1); Protein modification > acetylation > NatC N-terminal acetylase complex > auxiliary component NAA35 (1)
